AGORA2 Erysipelatoclostridium ramosum ERR2221150: Tyrosine metabolism
Organism: Erysipelatoclostridium ramosum ERR2221150
3 reactions and 8 genes.

- Nicotinamide adenine dinucleotide + Prephenate → 3-(4-hydroxyphenyl)pyruvate + Carbon dioxide + Nicotinamide adenine dinucleotide - reduced in the cytosol. prephenate dehydrogenase (EC 1.3.1.12), encoded by ERR2221150.contigs.RAST.CDS.71.
- 2-Oxoglutarate + L-tyrosine ⇌ 3-(4-hydroxyphenyl)pyruvate + L-glutamate in the cytosol. Tyrosine Transaminase (EC 2.6.1.1, 2.6.1.5, 2.6.1.57, 2.6.1.9), encoded by (ERR2221150.contigs.RAST.CDS.2054 or ERR2221150.contigs.RAST.CDS.797 or ERR2221150.contigs.RAST.CDS.2158 or ERR2221150.contigs.RAST.CDS.427 or ERR2221150.contigs.RAST.CDS.2619 or ERR2221150.contigs.RAST.CDS.1175) or (unknown gene and ERR2221150.contigs.RAST.CDS.3005).
- Nicotinamide adenine dinucleotide phosphate + Prephenate → 3-(4-hydroxyphenyl)pyruvate + Carbon dioxide + Nicotinamide adenine dinucleotide phosphate - reduced in the cytosol. PrephenateNADP+ oxidoreductase(decarboxylating) (EC 1.3.1.13), encoded by ERR2221150.contigs.RAST.CDS.71.